Type IX secretion/gliding motility system in Lacinutrix 5H-3-7-4

Genome GCF_000211855.2 (Bacteroidota); 16 of 17 orthologous groups present.

- PorK, Type IX secretion system/gliding motility periplasmic component PorK/GldK, forms PorK-PorN ring (COG6063): LACAL_RS07735 (WP_041301808.1, 455 aa)
- PorL, Type IX secretion system/gliding motility motor stator component PorL/GldL (COG6064): LACAL_RS00365 (WP_013868702.1, 68 aa), LACAL_RS07740 (WP_013870168.1, 211 aa)
- PorM, Type IX secretion system/gliding motility motor rotor component PorM/GldM (COG6065): LACAL_RS07745 (WP_013870169.1, 521 aa)
- PorN, Type IX secretion system/gliding motility periplasmic component PorN/GldN, forms PorK-PorN ring (COG6066): LACAL_RS07750 (WP_013870170.1, 299 aa)
- PorP, Outer membrane porin, includes type IX secretion system component PorP/SprF (COG6067): LACAL_RS04615 (WP_013869544.1, 301 aa), LACAL_RS05835 (WP_013869786.1, 314 aa), LACAL_RS07040 (WP_013870029.1, 339 aa), LACAL_RS09240 (WP_013870459.1, 309 aa), LACAL_RS12345 (WP_013871086.1, 333 aa), LACAL_RS12355 (WP_013871088.1, 843 aa), LACAL_RS13300 (WP_013871275.1, 314 aa)
- PorQ, Type IX secretion system outer membrane component PorQ (COG6068): LACAL_RS13365 (WP_013871288.1, 339 aa)
- PorT, Type IX secretion system outer membrane porin PorT/SprT, contains beta-barrel domain (COG6069): LACAL_RS02660 (WP_013869155.1, 239 aa), LACAL_RS03565 (WP_041301691.1, 233 aa), LACAL_RS07385 (WP_013870096.1, 197 aa), LACAL_RS13260 (WP_013871267.1, 176 aa), LACAL_RS13465 (WP_013871308.1, 212 aa), LACAL_RS13480 (WP_013871311.1, 229 aa), LACAL_RS15055 (WP_013870715.1, 211 aa)
- PorU, Type IX secretion system sortase component PorU (COG6070): LACAL_RS08475 (WP_013870310.1, 1292 aa)
- PorV, Type IX secretion system outer membrane component PorV/LptO (COG6071): LACAL_RS00535 (WP_237700998.1, 355 aa), LACAL_RS08480 (WP_013870311.1, 416 aa)
- PorW, Type IX secretion system component PorW/SprE, contains TPR repeats (COG6072): LACAL_RS05360 (WP_013869691.1, 852 aa)
- Plug, Type IX secretion system periplasmic plug component (COG6074): LACAL_RS02600 (WP_013869143.1, 416 aa)
- PorX, Response regulator PorX of type IX secretion system, combines REC and PglZ domains (COG6076): LACAL_RS12105 (WP_013871037.1, 517 aa)
- SprA, Type IX secretion system outer membrane translocon component Sov/SprA (COG6073): LACAL_RS06915 (WP_237701018.1, 2440 aa)
- SprB, Cell surface protein, contains SprB repeat of type IX secretion system (COG6075): LACAL_RS12350 (WP_041301523.1, 2736 aa)
- CTD-A, Type IX system secreted protein, contains C-terminal sorting domain type A (COG6083): LACAL_RS00020 (WP_013868640.1, 467 aa), LACAL_RS01520 (WP_013868932.1, 659 aa), LACAL_RS02275 (WP_013869080.1, 313 aa), LACAL_RS02425 (WP_013869109.1, 1071 aa), LACAL_RS02430 (WP_013869110.1, 530 aa), LACAL_RS03435 (WP_013869308.1, 961 aa), LACAL_RS03730 (WP_041301281.1, 883 aa), LACAL_RS03850 (WP_013869391.1, 1111 aa), LACAL_RS04840 (WP_013869589.1, 992 aa), LACAL_RS05555 (WP_013869730.1, 803 aa), LACAL_RS05820 (WP_013869783.1, 1143 aa), LACAL_RS05975 (WP_013869814.1, 521 aa), LACAL_RS06395 (WP_158306393.1, 262 aa), LACAL_RS06465 (WP_013869914.1, 249 aa), LACAL_RS06735 (WP_013869968.1, 866 aa), LACAL_RS08615 (WP_013870338.1, 624 aa), LACAL_RS09305 (WP_013870471.1, 1457 aa), LACAL_RS09370 (WP_013870484.1, 857 aa), LACAL_RS09945 (WP_013870599.1, 599 aa), LACAL_RS10375 (WP_013870687.1, 1782 aa), LACAL_RS10380 (WP_013870688.1, 1547 aa), LACAL_RS10385 (WP_083817721.1, 1951 aa), LACAL_RS13725 (WP_013871359.1, 597 aa), LACAL_RS13995 (WP_013871413.1, 844 aa), LACAL_RS14770 (WP_013871568.1, 771 aa), LACAL_RS14910 (WP_013868722.1, 305 aa), LACAL_RS14940 (WP_013869060.1, 658 aa), LACAL_RS14965 (WP_013869392.1, 943 aa), LACAL_RS14975 (WP_013869615.1, 609 aa), LACAL_RS15005 (WP_013869915.1, 590 aa), LACAL_RS15045 (WP_013870631.1, 207 aa), LACAL_RS15050 (WP_013870686.1, 321 aa)
- CTD-B, Type IX system secreted protein, contains C-terminal sorting domain type B (COG6085): LACAL_RS01205 (WP_013868869.1, 1111 aa), LACAL_RS01210 (WP_013868870.1, 1972 aa), LACAL_RS01215 (WP_013868871.1, 612 aa), LACAL_RS01220 (WP_013868872.1, 1606 aa), LACAL_RS01225 (WP_013868873.1, 779 aa), LACAL_RS01780 (WP_013868983.1, 2457 aa), LACAL_RS02500 (WP_013869123.1, 378 aa), LACAL_RS05830 (WP_013869785.1, 3167 aa), LACAL_RS07030 (WP_013870027.1, 2468 aa), LACAL_RS08010 (WP_013870221.1, 810 aa), LACAL_RS09235 (WP_013870458.1, 1126 aa), LACAL_RS12350 (WP_041301523.1, 2736 aa), LACAL_RS12360 (WP_013871089.1, 487 aa), LACAL_RS13295 (WP_013871274.1, 1546 aa), LACAL_RS15540 (WP_013869543.1, 1892 aa), LACAL_RS15550 (WP_013869844.1, 1764 aa)
Not found in this genome: CTD-C (COG6086)
